Pathway: Inositol phosphate metabolism - Rhizosphaericola mali
KEGG pathway arac00562
Organism: Rhizosphaericola mali (Prokaryotes > Bacteria > Bacteroidota > Rhizosphaericola)
Projected from a reference pathway through KEGG orthologs, so not all of it need apply to this organism.
Class: Metabolism > Carbohydrate metabolism

Reactions
  1D-myo-Inositol 3-phosphate => myo-Inositol. 1D-myo-Inositol 3-phosphate + H2O <=> myo-Inositol + Orthophosphate (R01187, EC 3.1.3.25). Catalysed by myo-inositol-1(or 4)-monophosphatase: E0W69_016630, E0W69_013700.
  1-Phosphatidyl-D-myo-inositol => Inositol 1-phosphate. 1-Phosphatidyl-D-myo-inositol + H2O <=> Inositol 1-phosphate + 1,2-Diacyl-sn-glycerol (R03332, EC 3.1.4.3). Catalysed by phospholipase C: E0W69_003370, E0W69_014505.
  Inositol 1-phosphate => myo-Inositol. Inositol 1-phosphate + H2O <=> myo-Inositol + Orthophosphate (R01185, EC 3.1.3.25). Catalysed by myo-inositol-1(or 4)-monophosphatase: E0W69_016630, E0W69_013700.
  Glycerone phosphate => D-Glyceraldehyde 3-phosphate. D-Glyceraldehyde 3-phosphate <=> Glycerone phosphate (R01015, EC 5.3.1.1). Catalysed by triosephosphate isomerase (TIM): E0W69_012835.
  1D-myo-Inositol 3-phosphate => 1-Phosphatidyl-1D-myo-inositol 3-phosphate. 1D-myo-Inositol 3-phosphate + CDP-diacylglycerol <=> 1-Phosphatidyl-1D-myo-inositol 3-phosphate + CMP (R13328, EC 2.7.8.-). Catalysed by phosphatidylinositol phosphate synthase: E0W69_001845.
  myo-Inositol 4-phosphate => myo-Inositol. myo-Inositol 4-phosphate + H2O <=> myo-Inositol + Orthophosphate (R01186, EC 3.1.3.25). Catalysed by myo-inositol-1(or 4)-monophosphatase: E0W69_016630, E0W69_013700.
  1D-myo-Inositol 1,3,4,5-tetrakisphosphate => D-myo-Inositol 1,4,5-trisphosphate. 1D-myo-Inositol 1,3,4,5-tetrakisphosphate + H2O <=> D-myo-Inositol 1,4,5-trisphosphate + Orthophosphate (R03434, EC 3.1.3.62). Catalysed by multiple inositol-polyphosphate phosphatase / 2,3-bisphosphoglycerate 3-phosphatase: E0W69_013465.
  D-Glucose 6-phosphate <=> 1D-myo-Inositol 3-phosphate (R07324, EC 5.5.1.4). Catalysed by myo-inositol-1-phosphate synthase: E0W69_019315.
